A KEGG organism pathway
Organism: Pyxicephalus adspersus (African bullfrog) (Eukaryotes > Animals > Amphibians > Anura)
The steps and any description are KEGG's general ones. This genome's genes are matched to them by orthology.
Only part of this genome's gene assignments is listed here.

## Reaction sequence 1
1) (Gal)2 (GlcA)1 (Xyl)1 (Ser)1 => (Gal)2 (GalNAc)1 (GlcA)1 (Xyl)1 (Ser)1. UDP-N-acetyl-D-galactosamine + G00157 <=> UDP + G00158 (R05929, EC 2.4.1.174). Catalysed by chondroitin sulfate N-acetylgalactosaminyltransferase 1/2: CSGALNACT1 (140326570), CSGALNACT2 (140339580).
2) (Gal)2 (GalNAc)1 (GlcA)1 (Xyl)1 (Ser)1 => (Gal)2 (GalNAc)1 (GlcA)2 (Xyl)1 (Ser)1. UDP-D-glucuronate + G00158 <=> UDP + G00159 (R05931, EC 2.4.1.226). Catalysed by chondroitin polymerizing factor: CHPF (140335461); chondroitin polymerizing factor 2: 140331831; chondroitin sulfate synthase: CHSY1 (140324610), CHSY3 (140333959).
3) (Gal)2 (GalNAc)1 (GlcA)2 (Xyl)1 (Ser)1 => (Gal)2 (GalNAc)2 (GlcA)2 (Xyl)1 (Ser)1. UDP-N-acetyl-D-galactosamine + G00159 <=> UDP + G00160 (R05932, EC 2.4.1.175). Catalysed by chondroitin polymerizing factor: CHPF; chondroitin sulfate synthase: CHSY1, CHSY3.

## Reaction sequence 2 (genes listed for only part of it)
1) [Protein]-L-serine => (Xyl)1 (Ser)1. UDP-D-xylose + [Protein]-L-serine <=> UDP + G00154 (R05925, EC 2.4.2.26). Catalysed by protein xylosyltransferase: XYLT2 (140325486), XYLT1 (140336130).
2) (Xyl)1 (Ser)1 => (Gal)1 (Xyl)1 (Ser)1. UDP-D-galactose + G00154 <=> UDP + G00155 (R05926, EC 2.4.1.133). Catalysed by xylosylprotein 4-beta-galactosyltransferase: B4GALT7 (140322436).
3) (Gal)1 (Xyl)1 (Ser)1 => (Gal)2 (Xyl)1 (Ser)1. Reaction R05927.
4) (Gal)2 (Xyl)1 (Ser)1 => (Gal)2 (GlcA)1 (Xyl)1 (Ser)1. UDP-D-glucuronate + G00156 <=> UDP + G00157 (R05928, EC 2.4.1.135). Catalysed by galactosylgalactosylxylosylprotein 3-beta-glucuronosyltransferase 3: B3GAT3 (140337809).

## Further reactions
  Chondroitin <=> Dermatan (R04104, EC 5.1.3.19). Catalysed by chondroitin-glucuronate 5-epimerase: DSE (140328888), DSEL (140330911).

## Other genes on the map
  CHST11 (140323800): chondroitin 4-sulfotransferase 11 [K01017; EC 2.8.2.5]
  CHST3 (140338946): chondroitin 6-sulfotransferase 3 [K01020; EC 2.8.2.17]
  UST (140329023): dermatan/chondrotin sulfate uronyl 2-O-sulfotransferase UST [K03193; EC 2.8.2.-]
  CHST12 (140335270): chondroitin 4-sulfotransferase 12 [K04742; EC 2.8.2.5]
  CHST7 (140331605): chondroitin 6-sulfotransferase 7 [K04743; EC 2.8.2.17]
  CHST13 (140337029): chondroitin 4-sulfotransferase 13 [K07779; EC 2.8.2.5]
  CHST14 (140342109): dermatan 4-sulfotransferase 1 [K08105; EC 2.8.2.35]
  CHST15 (140339928): N-acetylgalactosamine 4-sulfate 6-O-sulfotransferase [K08106; EC 2.8.2.33]

The pathway described above: Glycosaminoglycan biosynthesis - chondroitin sulfate / dermatan sulfate - Pyxicephalus adspersus (African bullfrog)
KEGG pathway pads00532
Class: Metabolism > Glycan biosynthesis and metabolism

## Modules complete in this genome
  Glycosaminoglycan biosynthesis, chondroitin sulfate backbone (M00058)
